A KEGG organism pathway
Organism: Galeopterus variegatus (Sunda flying lemur) (Eukaryotes > Animals > Mammals > Dermoptera)
Derived from the reference map by orthology, which does not show that the pathway is active here.

[Reaction sequence 1 (genes listed for only part of it)]
Step 1: Dolichyl phosphate D-mannose + [Protein]-L-serine => (Man)1 (Ser/Thr)1. Dolichyl phosphate D-mannose + [Protein]-L-serine <=> Dolichyl phosphate + G13027 (R07620, EC 2.4.1.109). Catalysed by dolichyl-phosphate-mannose-protein mannosyltransferase: POMT2 (103605725), 103605896.
Step 2: (Man)1 (Ser/Thr)1 => (GlcNAc)1 (Man)1 (Ser/Thr)1. UDP-N-acetyl-D-glucosamine + G13027 <=> UDP + G13087 (R11407, EC 2.4.1.312). Catalysed by protein O-mannose beta-1,4-N-acetylglucosaminyltransferase: POMGNT2 (103609193).
Step 3: (GlcNAc)1 (Man)1 (Ser/Thr)1 => O-mannose core M3. G13087 + UDP-N-acetyl-D-galactosamine <=> O-mannose core M3 + UDP (R12292, EC 2.4.1.313). Catalysed by beta-1,3-N-acetylgalactosaminyltransferase 2: B3GALNT2 (103605404), 103610581.
Step 4: O-mannose core M3 => Phospho-core M3. O-mannose core M3 + ATP <=> Phospho-core M3 + ADP (R12293, EC 2.7.1.183). Catalysed by glycoprotein-mannosyl O6-kinase: POMK (103600541).
Step 5: New starting compound: CTP + D-Ribitol 5-phosphate => CDP-ribitol. Reaction R02921. No gene is listed for this step.
Step 6: CDP-ribitol + Phospho-core M3 => (GalNAc)1 (GlcNAc)1 (Man)1 (Rib-ol)1 (P)2 (Ser/Thr)1. Phospho-core M3 + CDP-ribitol <=> G13093 + CMP (R12294, EC 2.7.8.-). Catalysed by fukutin: FKTN (103604911).
Step 7: (GalNAc)1 (GlcNAc)1 (Man)1 (Rib-ol)1 (P)2 (Ser/Thr)1 => (GalNAc)1 (GlcNAc)1 (Man)1 (Rib-ol)2 (P)3 (Ser/Thr)1. G13093 + CDP-ribitol <=> G13094 + CMP (R12295, EC 2.7.8.-). Catalysed by fukutin-related protein: FKRP (103592992).
Step 8: (GalNAc)1 (GlcNAc)1 (Man)1 (Rib-ol)2 (P)3 (Ser/Thr)1 => (GalNAc)1 (GlcNAc)1 (Man)1 (Rib-ol)2 (Xyl)1 (P)3 (Ser/Thr)1. UDP-D-xylose + G13094 <=> UDP + G13095 (R12244, EC 2.4.2.61). Catalysed by alpha-dystroglycan beta1,4-xylosyltransferase: RXYLT1 (103608590).
Step 9: (GalNAc)1 (GlcNAc)1 (Man)1 (Rib-ol)2 (Xyl)1 (P)3 (Ser/Thr)1 => (GalNAc)1 (GlcA)1 (GlcNAc)1 (Man)1 (Rib-ol)2 (Xyl)1 (P)3 (Ser/Thr)1. G13095 + UDP-D-glucuronate <=> G13096 + UDP (R12296, EC 2.4.1.-). Catalysed by beta-1,4-glucuronyltransferase 1: B4GAT1 (103602718).
Step 10: (GalNAc)1 (GlcA)1 (GlcNAc)1 (Man)1 (Rib-ol)2 (Xyl)1 (P)3 (Ser/Thr)1 => (GalNAc)1 (GlcA)1 (GlcNAc)1 (Man)1 (Rib-ol)2 (Xyl)2 (P)3 (Ser/Thr)1. G13096 + UDP-D-xylose <=> G13097 + UDP (R12297, EC 2.4.2.-). Catalysed by glycosyltransferase-like protein LARGE: LARGE2 (103588717), 103595341.
Step 11: (GalNAc)1 (GlcA)1 (GlcNAc)1 (Man)1 (Rib-ol)2 (Xyl)2 (P)3 (Ser/Thr)1 => (GalNAc)1 (GlcA)2 (GlcNAc)1 (Man)1 (Rib-ol)2 (Xyl)2 (P)3 (Ser/Thr)1. G13097 + UDP-D-glucuronate <=> G13098 + UDP (R12298, EC 2.4.1.-). Catalysed by glycosyltransferase-like protein LARGE: LARGE2, 103595341.

[Further reactions]
  (Man)1 (Ser/Thr)1 => (GlcNAc)1 (Man)1 (Ser/Thr)1. UDP-N-acetyl-D-glucosamine + G13027 <=> UDP + G13026 (R07619, EC 2.4.1.-). Catalysed by beta-1,2-N-acetylglucosaminyltransferase: POMGNT1 (103585465).
  (GlcNAc)1 (Man)1 (Ser/Thr)1 => (GlcNAc)2 (Man)1 (Ser/Thr)1. UDP-N-acetyl-D-glucosamine + G13026 <=> UDP + G13028 (R07621, EC 2.4.1.-). Catalysed by mannosyl alpha-1,6-glycoprotein beta-1,6-N-acetyl-glucosaminyltransferase, isozyme B: MGAT5B (103606508).

[Other genes on the map]
  FUT4 (103584612): alpha-(1,3)-fucosyltransferase 4 [K07632; EC 2.4.1.-]
  B3GAT2 (103587711): LOW QUALITY PROTEIN: galactosylgalactosylxylosylprotein 3-beta-glucuronosyltransferase 2 [K10157; EC 2.4.1.135]
  B4GALT2 (103588643): beta-1,4-galactosyltransferase 2 [K07967; EC 2.4.1.22, 2.4.1.90, 2.4.1.38, 2.4.1.-]
  ST3GAL3 (103588647): CMP-N-acetylneuraminate-beta-1,4-galactoside alpha-2,3-sialyltransferase isoform X1 [K00781; EC 2.4.3.6]
  FUT9 (103591035): alpha-(1,3)-fucosyltransferase 9 [K03663; EC 2.4.1.152]
  B4GALT3 (103596573): beta-1,4-galactosyltransferase 3 [K07968; EC 2.4.1.90, 2.4.1.38, 2.4.1.-]
  B3GAT1 (103597537): galactosylgalactosylxylosylprotein 3-beta-glucuronosyltransferase 1 isoform X1 [K00735; EC 2.4.1.135]
  B4GALT1 (103606522): beta-1,4-galactosyltransferase 1 [K07966; EC 2.4.1.22, 2.4.1.90, 2.4.1.38, 2.4.1.-]
  CHST10 (103606819): carbohydrate sulfotransferase 10 isoform X1 [K09674; EC 2.8.2.-]

[Compounds on the reference map, across all species]
CTP; CDP-ribitol; D-Ribitol 5-phosphate; [Protein]-L-serine; Dolichyl phosphate D-mannose; (GlcNAc)1 (Man)1 (Ser/Thr)1; (Man)1 (Ser/Thr)1; (GlcNAc)2 (Man)1 (Ser/Thr)1; (Gal)1 (GlcA)1 (GlcNAc)1 (Man)1 (Ser/Thr)1; (Gal)2 (GlcA)1 (GlcNAc)2 (Man)1 (Ser/Thr)1; O-Mannose core M1; (Gal)1 (GlcNAc)1 (Man)1 (Neu5Ac)1 (Ser/Thr)1; O-Mannose core M2; (GlcNAc)1 (Man)1 (Ser/Thr)1; (Gal)1 (GlcA)1 (GlcNAc)1 (Man)1 (S)1 (Ser/Thr)1; (Gal)2 (GlcA)1 (GlcNAc)2 (Man)1 (S)1 (Ser/Thr)1; (Gal)2 (GlcNAc)2 (Man)1 (Neu5Ac)2 (Ser/Thr)1; O-mannose core M3; Phospho-core M3; (GalNAc)1 (GlcNAc)1 (Man)1 (Rib-ol)1 (P)2 (Ser/Thr)1; (GalNAc)1 (GlcNAc)1 (Man)1 (Rib-ol)2 (P)3 (Ser/Thr)1; (GalNAc)1 (GlcNAc)1 (Man)1 (Rib-ol)2 (Xyl)1 (P)3 (Ser/Thr)1; (GalNAc)1 (GlcA)1 (GlcNAc)1 (Man)1 (Rib-ol)2 (Xyl)1 (P)3 (Ser/Thr)1; (GalNAc)1 (GlcA)1 (GlcNAc)1 (Man)1 (Rib-ol)2 (Xyl)2 (P)3 (Ser/Thr)1; (GalNAc)1 (GlcA)2 (GlcNAc)1 (Man)1 (Rib-ol)2 (Xyl)2 (P)3 (Ser/Thr)1; (GalNAc)1 (GlcA)2 (GlcNAc)1 (Man)1 (Rib-ol)2 (Xyl)2 (*)1 (P)3 (Ser/Thr)1; (Gal)1 (GlcNAc)1 (LFuc)1 (Man)1 (Ser/Thr)1

This pathway is Mannose type O-glycan biosynthesis - Galeopterus variegatus (Sunda flying lemur).
KEGG pathway gvr00515
Class: Metabolism > Glycan biosynthesis and metabolism

Biosynthesis of mammalian O-mannosyl glycans is initiated by the transfer of mannose from mannose-P-Dol to serine or threonine residue, followed by extensions with N-acetylglucosamine (GlcNAc) and galactose (Gal) to generate core M1, M2 and M3 glycans. Core M1 and M2 glycans can then be further attached by fucose residues, sialic acid terminals and sulfatded glucuroinc acid terminals. Core M3 glycan is involved in the synthesis of alpha-dystroglycan, a heavily glycosylated protein found in muscle and brain tissues. Core M3 glycan contains a tandem repeat of ribitol 5-phosphate (Rbo5P) and -alpha3-GlcA-beta3-Xyl- repeating structures. Defects of genes encoding core glycans and modified core M3 glycans are associated with various congenital diseases, such as muscular dystrophies caused by reduced O-mannosylation of alpha-dystroglycan in skeletal muscles.

[Related pathways]
  N-Glycan biosynthesis
